External stimuli response > salinity > SOS (Salt Overly Sensitive) signalling pathway > regulatory factor (SOS5)
Davidia involucrata, MapMan bin assignment (PLAZA 5.0)

Identifier: 26.6.1.4
Parent bin: External stimuli response > salinity > SOS (Salt Overly Sensitive) signalling pathway

Genes assigned to this bin (4):
- Dinv12419
- Dinv42945
- Dinv16996
- Dinv43155
